L-threonine biosynthesis

Organism: Helianthus annuus
Source: SunflowerCyc enzyme list, placed on PMN pathways by enzyme name (computationally predicted pathway/genome database)

Steps:
1. L-homoserine + ATP => H+ + O-phospho-L-homoserine + ADP (EC 2.7.1.39; HOMOSERKIN-RXN)
   enzyme: homoserine kinase, encoded by HanXRQChr16g0515121
2. O-phospho-L-homoserine + H2O => phosphate + L-threonine (EC 4.2.3.1; THRESYN-RXN)
   enzyme: threonine synthase, encoded by HanXRQChr12g0353981, HanXRQChr12g0354541, HanXRQChr12g0359681, HanXRQChr14g0427971, HanXRQChr17g0558701, HanXRQChr15g0481951, HanXRQChr02g0031501, HanXRQChr02g0042291

Genes (9): HanXRQChr16g0515121, HanXRQChr12g0353981, HanXRQChr12g0354541, HanXRQChr12g0359681, HanXRQChr14g0427971, HanXRQChr17g0558701, HanXRQChr15g0481951, HanXRQChr02g0031501, HanXRQChr02g0042291

Identifier: HOMOSER-THRESYN-PWY
Pathway class: L-threonine Biosynthesis
Part of: superpathway of L-threonine biosynthesis; superpathway of L-isoleucine biosynthesis I; superpathway of L-lysine, L-threonine and L-methionine biosynthesis II
Linked pathways: L-threonine -> L-isoleucine biosynthesis I (from threonine); L-homoserine -> L-homoserine biosynthesis
Evidence in the reference record: experimental

Summary (from the reference record of this pathway):
General Background: The amino-acid L-aspartate is central to the synthesis of several other amino-acids (see superpathway of lysine, threonine and methionine biosynthesis II), amongst those is L-threonine. Although the pathway presented here starts from L-homoserine, the branch point in aspartate metabolism leading to threonine is O-phospho-L-homoserine. The conversion of L-homoserine into L-threonine involves two enzymes: homoserine kinase and threonine synthase. Both of these steps are catalyzed in the chloroplast.
